A KEGG organism pathway
Organism: Devosia rhodophyticola (Prokaryotes > Bacteria > Alphaproteobacteria > Devosia)
The steps and any description are KEGG's general ones. This genome's genes are matched to them by orthology.

## Reactions
* Chloroacetaldehyde => Chloroacetic acid. Chloroacetaldehyde + NAD+ + H2O <=> Chloroacetic acid + NADH + H+ (R05286, EC 1.2.1.3). Catalysed by aldehyde dehydrogenase (NAD+): PSQ90_04850.
* Chloroacetic acid => Glycolate. Chloroacetic acid + H2O <=> Glycolate + Hydrochloric acid (R05287, EC 3.8.1.2). Catalysed by 2-haloacid dehalogenase: PSQ90_04825, PSQ90_05990.
* trans-3-Chloro-2-propene-1-ol => trans-3-Chloroallyl aldehyde. trans-3-Chloro-2-propene-1-ol + NAD+ <=> trans-3-Chloroallyl aldehyde + NADH + H+ (R05233, EC 1.1.1.1). Catalysed by S-(hydroxymethyl)glutathione dehydrogenase / alcohol dehydrogenase: PSQ90_15505.
* trans-3-Chloroallyl aldehyde => trans-3-Chloroacrylic acid. trans-3-Chloroallyl aldehyde + H2O <=> trans-3-Chloroacrylic acid + 2 H+ (R05237, EC 1.2.1.3). Catalysed by aldehyde dehydrogenase (NAD+): PSQ90_04850.
* cis-3-Chloro-2-propene-1-ol => cis-3-Chloroallyl aldehyde. cis-3-Chloro-2-propene-1-ol + NAD+ <=> cis-3-Chloroallyl aldehyde + NADH + H+ (R05234, EC 1.1.1.1). Catalysed by S-(hydroxymethyl)glutathione dehydrogenase / alcohol dehydrogenase: PSQ90_15505.
* cis-3-Chloroallyl aldehyde => cis-3-Chloroacrylic acid. cis-3-Chloroallyl aldehyde + H2O <=> cis-3-Chloroacrylic acid + 2 H+ (R05238, EC 1.2.1.3). Catalysed by aldehyde dehydrogenase (NAD+): PSQ90_04850.

The pathway described above: Chloroalkane and chloroalkene degradation - Devosia rhodophyticola
KEGG pathway drp00625
Class: Metabolism > Xenobiotics biodegradation and metabolism
